Reactions with no subsystem in Saccharomyces cerevisiae S288C (part 16 of 33)
Subsystem of ecMitoYeast (mitoYeast-GEM), a genome-scale metabolic model of Saccharomyces cerevisiae S288C. It holds 4698 reactions and 1182 genes.

reaction | equation | compartment | EC | gene rule | PMID
mannosylinositol phosphorylceramide A (C26) [Golgi] SLIME rxn | mannosylinositol phosphorylceramide A (C26) [Golgi] → 1.08446 mannosylinositol phosphorylceramide backbone [Golgi] + 0.284483 C18:0 chain [cytoplasm] + 0.396698 C26:0 chain [cytoplasm] | several | - | - | -
MIPC transport | mannosylinositol phosphorylceramide A (C26) [Golgi] → mannosylinositol phosphorylceramide A (C26) [endoplasmic reticulum] | several | - | - | -
MIPC transport (reversible) | mannosylinositol phosphorylceramide A (C26) [endoplasmic reticulum] → mannosylinositol phosphorylceramide A (C26) [Golgi] | several | - | - | -
inositolphosphotransferase (PI (1-16:0, 2-16:1) MIPC-A (C26)) (No1) | mannosylinositol phosphorylceramide A (C26) [Golgi] + 1-phosphatidyl-1D-myo-inositol (1-16:0, 2-16:1) [Golgi membrane] + 2.8144e-07 holo_prot_P38954 [cytoplasm] → inositol phosphomannosylinositol phosphoceramide A (C26) [Golgi] + diglyceride (1-16:0, 2-16:1) [Golgi membrane] | several | - | IPT1 [YDR072C] | -
inositol phosphomannosylinositol phosphoceramide A (C26) [Golgi] SLIME rxn | inositol phosphomannosylinositol phosphoceramide A (C26) [Golgi] → 1.32658 inositol phosphomannosylinositol phosphoceramide backbone [Golgi] + 0.284483 C18:0 chain [cytoplasm] + 0.396698 C26:0 chain [cytoplasm] | several | - | - | -
M(IP)2C transport | inositol phosphomannosylinositol phosphoceramide A (C26) [Golgi] → inositol phosphomannosylinositol phosphoceramide A (C26) [endoplasmic reticulum] | several | - | - | -
M(IP)2C transport (reversible) | inositol phosphomannosylinositol phosphoceramide A (C26) [endoplasmic reticulum] → inositol phosphomannosylinositol phosphoceramide A (C26) [Golgi] | several | - | - | -
inositolphosphotransferase (PI (1-16:1, 2-16:1) MIPC-A (C26)) (No1) | mannosylinositol phosphorylceramide A (C26) [Golgi] + 1-phosphatidyl-1D-myo-inositol (1-16:1, 2-16:1) [Golgi membrane] + 2.8144e-07 holo_prot_P38954 [cytoplasm] → inositol phosphomannosylinositol phosphoceramide A (C26) [Golgi] + diglyceride (1-16:1, 2-16:1) [Golgi membrane] | several | - | IPT1 [YDR072C] | -
inositolphosphotransferase (PI (1-18:0, 2-16:1) MIPC-A (C26)) (No1) | mannosylinositol phosphorylceramide A (C26) [Golgi] + 1-phosphatidyl-1D-myo-inositol (1-18:0, 2-16:1) [Golgi membrane] + 2.8144e-07 holo_prot_P38954 [cytoplasm] → inositol phosphomannosylinositol phosphoceramide A (C26) [Golgi] + diglyceride (1-18:0, 2-16:1) [Golgi membrane] | several | - | IPT1 [YDR072C] | -
inositolphosphotransferase (PI (1-18:1, 2-16:1) MIPC-A (C26)) (No1) | mannosylinositol phosphorylceramide A (C26) [Golgi] + 1-phosphatidyl-1D-myo-inositol (1-18:1, 2-16:1) [Golgi membrane] + 2.8144e-07 holo_prot_P38954 [cytoplasm] → inositol phosphomannosylinositol phosphoceramide A (C26) [Golgi] + diglyceride (1-18:1, 2-16:1) [Golgi membrane] | several | - | IPT1 [YDR072C] | -
inositolphosphotransferase (PI (1-16:0, 2-18:1) MIPC-A (C26)) (No1) | mannosylinositol phosphorylceramide A (C26) [Golgi] + 1-phosphatidyl-1D-myo-inositol (1-16:0, 2-18:1) [Golgi membrane] + 2.8144e-07 holo_prot_P38954 [cytoplasm] → inositol phosphomannosylinositol phosphoceramide A (C26) [Golgi] + diglyceride (1-16:0, 2-18:1) [Golgi membrane] | several | - | IPT1 [YDR072C] | -
inositolphosphotransferase (PI (1-16:1, 2-18:1) MIPC-A (C26)) (No1) | mannosylinositol phosphorylceramide A (C26) [Golgi] + 1-phosphatidyl-1D-myo-inositol (1-16:1, 2-18:1) [Golgi membrane] + 2.8144e-07 holo_prot_P38954 [cytoplasm] → inositol phosphomannosylinositol phosphoceramide A (C26) [Golgi] + diglyceride (1-16:1, 2-18:1) [Golgi membrane] | several | - | IPT1 [YDR072C] | -
inositolphosphotransferase (PI (1-18:0, 2-18:1) MIPC-A (C26)) (No1) | mannosylinositol phosphorylceramide A (C26) [Golgi] + 1-phosphatidyl-1D-myo-inositol (1-18:0, 2-18:1) [Golgi membrane] + 2.8144e-07 holo_prot_P38954 [cytoplasm] → inositol phosphomannosylinositol phosphoceramide A (C26) [Golgi] + diglyceride (1-18:0, 2-18:1) [Golgi membrane] | several | - | IPT1 [YDR072C] | -
inositolphosphotransferase (PI (1-18:1, 2-18:1) MIPC-A (C26)) (No1) | mannosylinositol phosphorylceramide A (C26) [Golgi] + 1-phosphatidyl-1D-myo-inositol (1-18:1, 2-18:1) [Golgi membrane] + 2.8144e-07 holo_prot_P38954 [cytoplasm] → inositol phosphomannosylinositol phosphoceramide A (C26) [Golgi] + diglyceride (1-18:1, 2-18:1) [Golgi membrane] | several | - | IPT1 [YDR072C] | -
MIPC synthase (No2) | 3.9179e-06 holo_prot_P33300 [cytoplasm] + 3.9179e-06 holo_prot_P35206 [cytoplasm] + pmet_r_0748 [Golgi] → GDP [Golgi] + mannosylinositol phosphorylceramide A (C26) [Golgi] | several | - | CSG2 [YBR036C] and SUR1 [YPL057C] | -
MIPC synthase (arm) | GDP-alpha-D-mannose + inositol-P-ceramide B (C24) → pmet_r_0751 | Golgi | - | (CSG2 [YBR036C] and CSH1 [YBR161W]) or (CSG2 [YBR036C] and SUR1 [YPL057C]) | -
MIPC synthase (No1) | 0.0029869 holo_prot_P35206 [cytoplasm] + 0.0029869 holo_prot_P38287 [cytoplasm] + pmet_r_0751 [Golgi] → GDP [Golgi] + mannosylinositol phosphorylceramide B (C24) [Golgi] | several | - | CSG2 [YBR036C] and CSH1 [YBR161W] | -
mannosylinositol phosphorylceramide B (C24) [Golgi] SLIME rxn | mannosylinositol phosphorylceramide B (C24) [Golgi] → 1.07241 mannosylinositol phosphorylceramide backbone [Golgi] + 0.284483 C18:0 chain [cytoplasm] + 0.368644 C24:0 chain [cytoplasm] | several | - | - | -
MIPC transport | mannosylinositol phosphorylceramide B (C24) [Golgi] → mannosylinositol phosphorylceramide B (C24) [endoplasmic reticulum] | several | - | - | -
MIPC transport (reversible) | mannosylinositol phosphorylceramide B (C24) [endoplasmic reticulum] → mannosylinositol phosphorylceramide B (C24) [Golgi] | several | - | - | -
inositolphosphotransferase (PI (1-16:0, 2-16:1) MIPC-B (C24)) (No1) | mannosylinositol phosphorylceramide B (C24) [Golgi] + 1-phosphatidyl-1D-myo-inositol (1-16:0, 2-16:1) [Golgi membrane] + 2.8144e-07 holo_prot_P38954 [cytoplasm] → inositol phosphomannosylinositol phosphoceramide B (C24) [Golgi] + diglyceride (1-16:0, 2-16:1) [Golgi membrane] | several | - | IPT1 [YDR072C] | -
inositol phosphomannosylinositol phosphoceramide B (C24) [Golgi] SLIME rxn | inositol phosphomannosylinositol phosphoceramide B (C24) [Golgi] → 1.31453 inositol phosphomannosylinositol phosphoceramide backbone [Golgi] + 0.284483 C18:0 chain [cytoplasm] + 0.368644 C24:0 chain [cytoplasm] | several | - | - | -
M(IP)2C transport | inositol phosphomannosylinositol phosphoceramide B (C24) [Golgi] → inositol phosphomannosylinositol phosphoceramide B (C24) [endoplasmic reticulum] | several | - | - | -
M(IP)2C transport (reversible) | inositol phosphomannosylinositol phosphoceramide B (C24) [endoplasmic reticulum] → inositol phosphomannosylinositol phosphoceramide B (C24) [Golgi] | several | - | - | -
inositolphosphotransferase (PI (1-16:1, 2-16:1) MIPC-B (C24)) (No1) | mannosylinositol phosphorylceramide B (C24) [Golgi] + 1-phosphatidyl-1D-myo-inositol (1-16:1, 2-16:1) [Golgi membrane] + 2.8144e-07 holo_prot_P38954 [cytoplasm] → inositol phosphomannosylinositol phosphoceramide B (C24) [Golgi] + diglyceride (1-16:1, 2-16:1) [Golgi membrane] | several | - | IPT1 [YDR072C] | -
inositolphosphotransferase (PI (1-18:0, 2-16:1) MIPC-B (C24)) (No1) | mannosylinositol phosphorylceramide B (C24) [Golgi] + 1-phosphatidyl-1D-myo-inositol (1-18:0, 2-16:1) [Golgi membrane] + 2.8144e-07 holo_prot_P38954 [cytoplasm] → inositol phosphomannosylinositol phosphoceramide B (C24) [Golgi] + diglyceride (1-18:0, 2-16:1) [Golgi membrane] | several | - | IPT1 [YDR072C] | -
inositolphosphotransferase (PI (1-18:1, 2-16:1) MIPC-B (C24)) (No1) | mannosylinositol phosphorylceramide B (C24) [Golgi] + 1-phosphatidyl-1D-myo-inositol (1-18:1, 2-16:1) [Golgi membrane] + 2.8144e-07 holo_prot_P38954 [cytoplasm] → inositol phosphomannosylinositol phosphoceramide B (C24) [Golgi] + diglyceride (1-18:1, 2-16:1) [Golgi membrane] | several | - | IPT1 [YDR072C] | -
inositolphosphotransferase (PI (1-16:0, 2-18:1) MIPC-B (C24)) (No1) | mannosylinositol phosphorylceramide B (C24) [Golgi] + 1-phosphatidyl-1D-myo-inositol (1-16:0, 2-18:1) [Golgi membrane] + 2.8144e-07 holo_prot_P38954 [cytoplasm] → inositol phosphomannosylinositol phosphoceramide B (C24) [Golgi] + diglyceride (1-16:0, 2-18:1) [Golgi membrane] | several | - | IPT1 [YDR072C] | -
inositolphosphotransferase (PI (1-16:1, 2-18:1) MIPC-B (C24)) (No1) | mannosylinositol phosphorylceramide B (C24) [Golgi] + 1-phosphatidyl-1D-myo-inositol (1-16:1, 2-18:1) [Golgi membrane] + 2.8144e-07 holo_prot_P38954 [cytoplasm] → inositol phosphomannosylinositol phosphoceramide B (C24) [Golgi] + diglyceride (1-16:1, 2-18:1) [Golgi membrane] | several | - | IPT1 [YDR072C] | -
inositolphosphotransferase (PI (1-18:0, 2-18:1) MIPC-B (C24)) (No1) | mannosylinositol phosphorylceramide B (C24) [Golgi] + 1-phosphatidyl-1D-myo-inositol (1-18:0, 2-18:1) [Golgi membrane] + 2.8144e-07 holo_prot_P38954 [cytoplasm] → inositol phosphomannosylinositol phosphoceramide B (C24) [Golgi] + diglyceride (1-18:0, 2-18:1) [Golgi membrane] | several | - | IPT1 [YDR072C] | -
inositolphosphotransferase (PI (1-18:1, 2-18:1) MIPC-B (C24)) (No1) | mannosylinositol phosphorylceramide B (C24) [Golgi] + 1-phosphatidyl-1D-myo-inositol (1-18:1, 2-18:1) [Golgi membrane] + 2.8144e-07 holo_prot_P38954 [cytoplasm] → inositol phosphomannosylinositol phosphoceramide B (C24) [Golgi] + diglyceride (1-18:1, 2-18:1) [Golgi membrane] | several | - | IPT1 [YDR072C] | -
MIPC synthase (No2) | 3.9179e-06 holo_prot_P33300 [cytoplasm] + 3.9179e-06 holo_prot_P35206 [cytoplasm] + pmet_r_0751 [Golgi] → GDP [Golgi] + mannosylinositol phosphorylceramide B (C24) [Golgi] | several | - | CSG2 [YBR036C] and SUR1 [YPL057C] | -
MIPC synthase (arm) | GDP-alpha-D-mannose + inositol-P-ceramide B (C26) → pmet_r_0752 | Golgi | - | (CSG2 [YBR036C] and CSH1 [YBR161W]) or (CSG2 [YBR036C] and SUR1 [YPL057C]) | -
MIPC synthase (No1) | 0.0029869 holo_prot_P35206 [cytoplasm] + 0.0029869 holo_prot_P38287 [cytoplasm] + pmet_r_0752 [Golgi] → GDP [Golgi] + mannosylinositol phosphorylceramide B (C26) [Golgi] | several | - | CSG2 [YBR036C] and CSH1 [YBR161W] | -
mannosylinositol phosphorylceramide B (C26) [Golgi] SLIME rxn | mannosylinositol phosphorylceramide B (C26) [Golgi] → 1.10046 mannosylinositol phosphorylceramide backbone [Golgi] + 0.284483 C18:0 chain [cytoplasm] + 0.396698 C26:0 chain [cytoplasm] | several | - | - | -
MIPC transport | mannosylinositol phosphorylceramide B (C26) [Golgi] → mannosylinositol phosphorylceramide B (C26) [endoplasmic reticulum] | several | - | - | -
MIPC transport (reversible) | mannosylinositol phosphorylceramide B (C26) [endoplasmic reticulum] → mannosylinositol phosphorylceramide B (C26) [Golgi] | several | - | - | -
inositolphosphotransferase (PI (1-16:0, 2-16:1) MIPC-B (C26)) (No1) | mannosylinositol phosphorylceramide B (C26) [Golgi] + 1-phosphatidyl-1D-myo-inositol (1-16:0, 2-16:1) [Golgi membrane] + 2.8144e-07 holo_prot_P38954 [cytoplasm] → inositol phosphomannosylinositol phosphoceramide B (C26) [Golgi] + diglyceride (1-16:0, 2-16:1) [Golgi membrane] | several | - | IPT1 [YDR072C] | -
inositol phosphomannosylinositol phosphoceramide B (C26) [Golgi] SLIME rxn | inositol phosphomannosylinositol phosphoceramide B (C26) [Golgi] → 1.34258 inositol phosphomannosylinositol phosphoceramide backbone [Golgi] + 0.284483 C18:0 chain [cytoplasm] + 0.396698 C26:0 chain [cytoplasm] | several | - | - | -
M(IP)2C transport | inositol phosphomannosylinositol phosphoceramide B (C26) [Golgi] → inositol phosphomannosylinositol phosphoceramide B (C26) [endoplasmic reticulum] | several | - | - | -
M(IP)2C transport (reversible) | inositol phosphomannosylinositol phosphoceramide B (C26) [endoplasmic reticulum] → inositol phosphomannosylinositol phosphoceramide B (C26) [Golgi] | several | - | - | -
inositolphosphotransferase (PI (1-16:1, 2-16:1) MIPC-B (C26)) (No1) | mannosylinositol phosphorylceramide B (C26) [Golgi] + 1-phosphatidyl-1D-myo-inositol (1-16:1, 2-16:1) [Golgi membrane] + 2.8144e-07 holo_prot_P38954 [cytoplasm] → inositol phosphomannosylinositol phosphoceramide B (C26) [Golgi] + diglyceride (1-16:1, 2-16:1) [Golgi membrane] | several | - | IPT1 [YDR072C] | -
inositolphosphotransferase (PI (1-18:0, 2-16:1) MIPC-B (C26)) (No1) | mannosylinositol phosphorylceramide B (C26) [Golgi] + 1-phosphatidyl-1D-myo-inositol (1-18:0, 2-16:1) [Golgi membrane] + 2.8144e-07 holo_prot_P38954 [cytoplasm] → inositol phosphomannosylinositol phosphoceramide B (C26) [Golgi] + diglyceride (1-18:0, 2-16:1) [Golgi membrane] | several | - | IPT1 [YDR072C] | -
inositolphosphotransferase (PI (1-18:1, 2-16:1) MIPC-B (C26)) (No1) | mannosylinositol phosphorylceramide B (C26) [Golgi] + 1-phosphatidyl-1D-myo-inositol (1-18:1, 2-16:1) [Golgi membrane] + 2.8144e-07 holo_prot_P38954 [cytoplasm] → inositol phosphomannosylinositol phosphoceramide B (C26) [Golgi] + diglyceride (1-18:1, 2-16:1) [Golgi membrane] | several | - | IPT1 [YDR072C] | -
inositolphosphotransferase (PI (1-16:0, 2-18:1) MIPC-B (C26)) (No1) | mannosylinositol phosphorylceramide B (C26) [Golgi] + 1-phosphatidyl-1D-myo-inositol (1-16:0, 2-18:1) [Golgi membrane] + 2.8144e-07 holo_prot_P38954 [cytoplasm] → inositol phosphomannosylinositol phosphoceramide B (C26) [Golgi] + diglyceride (1-16:0, 2-18:1) [Golgi membrane] | several | - | IPT1 [YDR072C] | -
inositolphosphotransferase (PI (1-16:1, 2-18:1) MIPC-B (C26)) (No1) | mannosylinositol phosphorylceramide B (C26) [Golgi] + 1-phosphatidyl-1D-myo-inositol (1-16:1, 2-18:1) [Golgi membrane] + 2.8144e-07 holo_prot_P38954 [cytoplasm] → inositol phosphomannosylinositol phosphoceramide B (C26) [Golgi] + diglyceride (1-16:1, 2-18:1) [Golgi membrane] | several | - | IPT1 [YDR072C] | -
inositolphosphotransferase (PI (1-18:0, 2-18:1) MIPC-B (C26)) (No1) | mannosylinositol phosphorylceramide B (C26) [Golgi] + 1-phosphatidyl-1D-myo-inositol (1-18:0, 2-18:1) [Golgi membrane] + 2.8144e-07 holo_prot_P38954 [cytoplasm] → inositol phosphomannosylinositol phosphoceramide B (C26) [Golgi] + diglyceride (1-18:0, 2-18:1) [Golgi membrane] | several | - | IPT1 [YDR072C] | -
inositolphosphotransferase (PI (1-18:1, 2-18:1) MIPC-B (C26)) (No1) | mannosylinositol phosphorylceramide B (C26) [Golgi] + 1-phosphatidyl-1D-myo-inositol (1-18:1, 2-18:1) [Golgi membrane] + 2.8144e-07 holo_prot_P38954 [cytoplasm] → inositol phosphomannosylinositol phosphoceramide B (C26) [Golgi] + diglyceride (1-18:1, 2-18:1) [Golgi membrane] | several | - | IPT1 [YDR072C] | -
MIPC synthase (No2) | 3.9179e-06 holo_prot_P33300 [cytoplasm] + 3.9179e-06 holo_prot_P35206 [cytoplasm] + pmet_r_0752 [Golgi] → GDP [Golgi] + mannosylinositol phosphorylceramide B (C26) [Golgi] | several | - | CSG2 [YBR036C] and SUR1 [YPL057C] | -
holo_prot_P32622_exchange | → holo_prot_P32622 | cytoplasm | - | YEF1 [YEL041W] | -
holo_prot_P32626_exchange | → holo_prot_P32626 | cytoplasm | - | UTR4 [YEL038W] | -
holo_prot_P32642_exchange | → holo_prot_P32642 | cytoplasm | - | GRX4 [YER174C] | -
holo_prot_P32643_exchange | → holo_prot_P32643 | cytoplasm | - | TMT1 [YER175C] | -
holo_prot_P32656_exchange | → holo_prot_P32656 | cytoplasm | - | GCG1 [YER163C] | -
holo_prot_P32771_exchange | → holo_prot_P32771 | cytoplasm | - | SFA1 [YDL168W] | -
holo_prot_P32784_exchange | → holo_prot_P32784 | cytoplasm | - | SCT1 [YBL011W] | -
holo_prot_P32785_exchange | → holo_prot_P32785 | cytoplasm | - | FMT1 [YBL013W] | -
holo_prot_P32785 translocation | 15.32 ATP [mitochondrion] + 15.32 H2O [mitochondrion] + 16.2 PMF [mitochondrial intermembrane space] + holo_prot_P32785 [cytoplasm] + 0.0047081 holo_prot_P10507 [mitochondrion] + 0.0047081 holo_prot_P11914 [mitochondrion] + 0.0119136 holo_prot_P0CS90 [mitochondrion] + 0.0238272 holo_prot_P38523 [mitochondrion] + 0.0119136 holo_prot_P42949 [mitochondrion] + 0.0119136 holo_prot_Q01852 [mitochondrion] + 0.0119136 holo_prot_Q07914 [mitochondrion] + 0.0119136 holo_prot_P32897 [mitochondrial membrane] + 0.0119136 holo_prot_P39515 [mitochondrial membrane] + 0.0119136 holo_prot_P53220 [mitochondrial membrane] + 0.0119136 holo_prot_Q02776 [mitochondrial membrane] + 0.00497222 holo_prot_P07213 [mitochondrial outer membrane] + 0.00994444 holo_prot_P23644 [mitochondrial outer membrane] + 0.00994444 holo_prot_P33448 [mitochondrial outer membrane] + 0.00497222 holo_prot_P35180 [mitochondrial outer membrane] + 0.00994444 holo_prot_P49334 [mitochondrial outer membrane] + 0.00994444 holo_prot_P53507 [mitochondrial outer membrane] + 0.00994444 holo_prot_P80967 [mitochondrial outer membrane] → 15.32 ADP [mitochondrion] + 15.32 H+ [mitochondrion] + 15.32 phosphate [mitochondrion] + 16.2 PMF [mitochondrion] + prot_presequence [mitochondrion] + holo_prot_P32785 [mitochondrion] | several | - | TOM5 [YPR133W-A] and TOM6 [YOR045W] and TOM7 [YNL070W] and TOM20 [YGR082W] and TOM22 [YNL131W] and TOM40 [YMR203W] and TOM70 [YNL121C] and TIM17 [YJL143W] and TIM21 [YGR033C] and TIM23 [YNR017W] and TIM50 [YPL063W] and TIM44 [YIL022W] and PAM16 [YJL104W] and PAM18 [YLR008C] and SSC1 [YJR045C] and MGE1 [YOR232W] and MAS1 [YLR163C] and MAS2 [YHR024C] and FMT1 [YBL013W] | -
apo_prot_P32791_exchange | → apo_prot_P32791 | cytoplasm | - | FRE1 [YLR214W] | -
holo_prot_P32796_exchange | → holo_prot_P32796 | cytoplasm | - | CAT2 [YML042W] | -
holo_prot_P32796 translocation | 25.92 ATP [mitochondrion] + 25.92 H2O [mitochondrion] + 3.6 PMF [mitochondrial intermembrane space] + holo_prot_P32796 [cytoplasm] + 0.0047081 holo_prot_P10507 [mitochondrion] + 0.0047081 holo_prot_P11914 [mitochondrion] + 0.0119136 holo_prot_P0CS90 [mitochondrion] + 0.0238272 holo_prot_P38523 [mitochondrion] + 0.0119136 holo_prot_P42949 [mitochondrion] + 0.0119136 holo_prot_Q01852 [mitochondrion] + 0.0119136 holo_prot_Q07914 [mitochondrion] + 0.0119136 holo_prot_P32897 [mitochondrial membrane] + 0.0119136 holo_prot_P39515 [mitochondrial membrane] + 0.0119136 holo_prot_P53220 [mitochondrial membrane] + 0.0119136 holo_prot_Q02776 [mitochondrial membrane] + 0.00497222 holo_prot_P07213 [mitochondrial outer membrane] + 0.00994444 holo_prot_P23644 [mitochondrial outer membrane] + 0.00994444 holo_prot_P33448 [mitochondrial outer membrane] + 0.00497222 holo_prot_P35180 [mitochondrial outer membrane] + 0.00994444 holo_prot_P49334 [mitochondrial outer membrane] + 0.00994444 holo_prot_P53507 [mitochondrial outer membrane] + 0.00994444 holo_prot_P80967 [mitochondrial outer membrane] → 25.92 ADP [mitochondrion] + 25.92 H+ [mitochondrion] + 25.92 phosphate [mitochondrion] + 3.6 PMF [mitochondrion] + prot_presequence [mitochondrion] + holo_prot_P32796 [mitochondrion] | several | - | TOM5 [YPR133W-A] and TOM6 [YOR045W] and TOM7 [YNL070W] and TOM20 [YGR082W] and TOM22 [YNL131W] and TOM40 [YMR203W] and TOM70 [YNL121C] and TIM17 [YJL143W] and TIM21 [YGR033C] and TIM23 [YNR017W] and TIM50 [YPL063W] and TIM44 [YIL022W] and PAM16 [YJL104W] and PAM18 [YLR008C] and SSC1 [YJR045C] and MGE1 [YOR232W] and MAS1 [YLR163C] and MAS2 [YHR024C] and CAT2 [YML042W] | -
holo_prot_P32799_exchange | → holo_prot_P32799 | cytoplasm | - | COX13 [YGL191W] | -
holo_prot_P32842_exchange | → holo_prot_P32842 | cytoplasm | - | VMA11 [YPL234C] | -
holo_prot_P32861_exchange | → holo_prot_P32861 | cytoplasm | - | UGP1 [YKL035W] | -
holo prot P32874 exchange | → apo_prot_P32874 | cytoplasm | - | HFA1 [YMR207C] | -
apo_prot_P32874 translocation | 90.32 ATP [mitochondrion] + 90.32 H2O [mitochondrion] + 22.5 PMF [mitochondrial intermembrane space] + apo_prot_P32874 [cytoplasm] + 0.0047081 holo_prot_P10507 [mitochondrion] + 0.0047081 holo_prot_P11914 [mitochondrion] + 0.0119136 holo_prot_P0CS90 [mitochondrion] + 0.0238272 holo_prot_P38523 [mitochondrion] + 0.0119136 holo_prot_P42949 [mitochondrion] + 0.0119136 holo_prot_Q01852 [mitochondrion] + 0.0119136 holo_prot_Q07914 [mitochondrion] + 0.0119136 holo_prot_P32897 [mitochondrial membrane] + 0.0119136 holo_prot_P39515 [mitochondrial membrane] + 0.0119136 holo_prot_P53220 [mitochondrial membrane] + 0.0119136 holo_prot_Q02776 [mitochondrial membrane] + 0.00497222 holo_prot_P07213 [mitochondrial outer membrane] + 0.00994444 holo_prot_P23644 [mitochondrial outer membrane] + 0.00994444 holo_prot_P33448 [mitochondrial outer membrane] + 0.00497222 holo_prot_P35180 [mitochondrial outer membrane] + 0.00994444 holo_prot_P49334 [mitochondrial outer membrane] + 0.00994444 holo_prot_P53507 [mitochondrial outer membrane] + 0.00994444 holo_prot_P80967 [mitochondrial outer membrane] → 90.32 ADP [mitochondrion] + 90.32 H+ [mitochondrion] + 90.32 phosphate [mitochondrion] + 22.5 PMF [mitochondrion] + apo_prot_P32874 [mitochondrion] + prot_presequence [mitochondrion] | several | - | TOM5 [YPR133W-A] and TOM6 [YOR045W] and TOM7 [YNL070W] and TOM20 [YGR082W] and TOM22 [YNL131W] and TOM40 [YMR203W] and TOM70 [YNL121C] and TIM17 [YJL143W] and TIM21 [YGR033C] and TIM23 [YNR017W] and TIM50 [YPL063W] and TIM44 [YIL022W] and PAM16 [YJL104W] and PAM18 [YLR008C] and SSC1 [YJR045C] and MGE1 [YOR232W] and MAS1 [YLR163C] and MAS2 [YHR024C] and HFA1 [YMR207C] | -
holo prot P32875 exchange | → apo_prot_P32875 | cytoplasm | - | LIP5 [YOR196C] | -
apo_prot_P32875 translocation | 15.56 ATP [mitochondrion] + 15.56 H2O [mitochondrion] + 18.9 PMF [mitochondrial intermembrane space] + apo_prot_P32875 [cytoplasm] + 0.0047081 holo_prot_P10507 [mitochondrion] + 0.0047081 holo_prot_P11914 [mitochondrion] + 0.0047081 holo_prot_P35999 [mitochondrion] + 0.0119136 holo_prot_P0CS90 [mitochondrion] + 0.0238272 holo_prot_P38523 [mitochondrion] + 0.0119136 holo_prot_P42949 [mitochondrion] + 0.0119136 holo_prot_Q01852 [mitochondrion] + 0.0119136 holo_prot_Q07914 [mitochondrion] + 0.0119136 holo_prot_P32897 [mitochondrial membrane] + 0.0119136 holo_prot_P39515 [mitochondrial membrane] + 0.0119136 holo_prot_P53220 [mitochondrial membrane] + 0.0119136 holo_prot_Q02776 [mitochondrial membrane] + 0.00497222 holo_prot_P07213 [mitochondrial outer membrane] + 0.00994444 holo_prot_P23644 [mitochondrial outer membrane] + 0.00994444 holo_prot_P33448 [mitochondrial outer membrane] + 0.00497222 holo_prot_P35180 [mitochondrial outer membrane] + 0.00994444 holo_prot_P49334 [mitochondrial outer membrane] + 0.00994444 holo_prot_P53507 [mitochondrial outer membrane] + 0.00994444 holo_prot_P80967 [mitochondrial outer membrane] → 15.56 ADP [mitochondrion] + 15.56 H+ [mitochondrion] + 15.56 phosphate [mitochondrion] + 18.9 PMF [mitochondrion] + apo_prot_P32875 [mitochondrion] + prot_presequence [mitochondrion] | several | - | TOM5 [YPR133W-A] and TOM6 [YOR045W] and TOM7 [YNL070W] and TOM20 [YGR082W] and TOM22 [YNL131W] and TOM40 [YMR203W] and TOM70 [YNL121C] and TIM17 [YJL143W] and TIM21 [YGR033C] and TIM23 [YNR017W] and TIM50 [YPL063W] and TIM44 [YIL022W] and PAM16 [YJL104W] and PAM18 [YLR008C] and SSC1 [YJR045C] and MGE1 [YOR232W] and MAS1 [YLR163C] and MAS2 [YHR024C] and OCT1 [YKL134C] and LIP5 [YOR196C] | -
holo_prot_P32891_exchange | → holo_prot_P32891 | cytoplasm | - | DLD1 [YDL174C] | -
holo_prot_P32895_exchange | → holo_prot_P32895 | cytoplasm | - | PRS1 [YKL181W] | -
holo_prot_P32903_exchange | → holo_prot_P32903 | cytoplasm | - | PMP1 [YCR024C-A] | -
holo_prot_P32906_exchange | → holo_prot_P32906 | cytoplasm | - | MNS1 [YJR131W] | -
holo_prot_P33300_exchange | → holo_prot_P33300 | cytoplasm | - | SUR1 [YPL057C] | -
holo_prot_P33312_exchange | → holo_prot_P33312 | cytoplasm | - | RIB7 [YBR153W] | -
holo_prot_P33315_exchange | → holo_prot_P33315 | cytoplasm | - | TKL2 [YBR117C] | -
holo_prot_P33317_exchange | → holo_prot_P33317 | cytoplasm | - | DUT1 [YBR252W] | -
holo_prot_P33327_exchange | → holo_prot_P33327 | cytoplasm | - | GDH2 [YDL215C] | -
holo_prot_P33327 translocation | 40.44 ATP [mitochondrion] + 40.44 H2O [mitochondrion] + 23.4 PMF [mitochondrial intermembrane space] + holo_prot_P33327 [cytoplasm] + 0.0047081 holo_prot_P10507 [mitochondrion] + 0.0047081 holo_prot_P11914 [mitochondrion] + 0.0119136 holo_prot_P0CS90 [mitochondrion] + 0.0238272 holo_prot_P38523 [mitochondrion] + 0.0119136 holo_prot_P42949 [mitochondrion] + 0.0119136 holo_prot_Q01852 [mitochondrion] + 0.0119136 holo_prot_Q07914 [mitochondrion] + 0.0119136 holo_prot_P32897 [mitochondrial membrane] + 0.0119136 holo_prot_P39515 [mitochondrial membrane] + 0.0119136 holo_prot_P53220 [mitochondrial membrane] + 0.0119136 holo_prot_Q02776 [mitochondrial membrane] + 0.00497222 holo_prot_P07213 [mitochondrial outer membrane] + 0.00994444 holo_prot_P23644 [mitochondrial outer membrane] + 0.00994444 holo_prot_P33448 [mitochondrial outer membrane] + 0.00497222 holo_prot_P35180 [mitochondrial outer membrane] + 0.00994444 holo_prot_P49334 [mitochondrial outer membrane] + 0.00994444 holo_prot_P53507 [mitochondrial outer membrane] + 0.00994444 holo_prot_P80967 [mitochondrial outer membrane] → 40.44 ADP [mitochondrion] + 40.44 H+ [mitochondrion] + 40.44 phosphate [mitochondrion] + 23.4 PMF [mitochondrion] + prot_presequence [mitochondrion] + holo_prot_P33327 [mitochondrion] | several | - | TOM5 [YPR133W-A] and TOM6 [YOR045W] and TOM7 [YNL070W] and TOM20 [YGR082W] and TOM22 [YNL131W] and TOM40 [YMR203W] and TOM70 [YNL121C] and TIM17 [YJL143W] and TIM21 [YGR033C] and TIM23 [YNR017W] and TIM50 [YPL063W] and TIM44 [YIL022W] and PAM16 [YJL104W] and PAM18 [YLR008C] and SSC1 [YJR045C] and MGE1 [YOR232W] and MAS1 [YLR163C] and MAS2 [YHR024C] and GDH2 [YDL215C] | -
holo_prot_P33330_exchange | → holo_prot_P33330 | cytoplasm | - | SER1 [YOR184W] | -
holo_prot_P33333_exchange | → holo_prot_P33333 | cytoplasm | - | SLC1 [YDL052C] | -
holo_prot_P33401_exchange | → holo_prot_P33401 | cytoplasm | - | PGM1 [YKL127W] | -
holo_prot_P33412_exchange | → holo_prot_P33412 | cytoplasm | - | ECT1 [YGR007W] | -
holo prot P33421 exchange | → apo_prot_P33421 | cytoplasm | - | SDH3 [YKL141W] | -
apo_prot_P33421 translocation | 5.4 PMF [mitochondrial intermembrane space] + apo_prot_P33421 [cytoplasm] + 0.0047081 holo_prot_P10507 [mitochondrion] + 0.0047081 holo_prot_P11914 [mitochondrion] + 0.0119136 holo_prot_P32897 [mitochondrial membrane] + 0.0119136 holo_prot_P39515 [mitochondrial membrane] + 0.0119136 holo_prot_P53220 [mitochondrial membrane] + 0.0119136 holo_prot_Q02776 [mitochondrial membrane] + 0.00497222 holo_prot_P07213 [mitochondrial outer membrane] + 0.00994444 holo_prot_P23644 [mitochondrial outer membrane] + 0.00994444 holo_prot_P33448 [mitochondrial outer membrane] + 0.00497222 holo_prot_P35180 [mitochondrial outer membrane] + 0.00994444 holo_prot_P49334 [mitochondrial outer membrane] + 0.00994444 holo_prot_P53507 [mitochondrial outer membrane] + 0.00994444 holo_prot_P80967 [mitochondrial outer membrane] → 5.4 PMF [mitochondrion] + apo_prot_P33421 [mitochondrial membrane] + prot_presequence [mitochondrion] | several | - | TOM5 [YPR133W-A] and TOM6 [YOR045W] and TOM7 [YNL070W] and TOM20 [YGR082W] and TOM22 [YNL131W] and TOM40 [YMR203W] and TOM70 [YNL121C] and TIM17 [YJL143W] and TIM21 [YGR033C] and TIM23 [YNR017W] and TIM50 [YPL063W] and MAS1 [YLR163C] and MAS2 [YHR024C] and SDH3 [YKL141W] | -
holo_prot_P33550_exchange | → holo_prot_P33550 | cytoplasm | - | KTR2 [YKR061W] | -
holo_prot_P33734_exchange | → holo_prot_P33734 | cytoplasm | - | HIS7 [YBR248C] | -
holo_prot_P33751_exchange | → holo_prot_P33751 | cytoplasm | - | PAD1 [YDR538W] | -
holo_prot_P33751 translocation | 8.24 ATP [mitochondrion] + 8.24 H2O [mitochondrion] + 9 PMF [mitochondrial intermembrane space] + holo_prot_P33751 [cytoplasm] + 0.0047081 holo_prot_P10507 [mitochondrion] + 0.0047081 holo_prot_P11914 [mitochondrion] + 0.0047081 holo_prot_P35999 [mitochondrion] + 0.0119136 holo_prot_P0CS90 [mitochondrion] + 0.0238272 holo_prot_P38523 [mitochondrion] + 0.0119136 holo_prot_P42949 [mitochondrion] + 0.0119136 holo_prot_Q01852 [mitochondrion] + 0.0119136 holo_prot_Q07914 [mitochondrion] + 0.0119136 holo_prot_P32897 [mitochondrial membrane] + 0.0119136 holo_prot_P39515 [mitochondrial membrane] + 0.0119136 holo_prot_P53220 [mitochondrial membrane] + 0.0119136 holo_prot_Q02776 [mitochondrial membrane] + 0.00497222 holo_prot_P07213 [mitochondrial outer membrane] + 0.00994444 holo_prot_P23644 [mitochondrial outer membrane] + 0.00994444 holo_prot_P33448 [mitochondrial outer membrane] + 0.00497222 holo_prot_P35180 [mitochondrial outer membrane] + 0.00994444 holo_prot_P49334 [mitochondrial outer membrane] + 0.00994444 holo_prot_P53507 [mitochondrial outer membrane] + 0.00994444 holo_prot_P80967 [mitochondrial outer membrane] → 8.24 ADP [mitochondrion] + 8.24 H+ [mitochondrion] + 8.24 phosphate [mitochondrion] + 9 PMF [mitochondrion] + prot_presequence [mitochondrion] + holo_prot_P33751 [mitochondrion] | several | - | TOM5 [YPR133W-A] and TOM6 [YOR045W] and TOM7 [YNL070W] and TOM20 [YGR082W] and TOM22 [YNL131W] and TOM40 [YMR203W] and TOM70 [YNL121C] and TIM17 [YJL143W] and TIM21 [YGR033C] and TIM23 [YNR017W] and TIM50 [YPL063W] and TIM44 [YIL022W] and PAM16 [YJL104W] and PAM18 [YLR008C] and SSC1 [YJR045C] and MGE1 [YOR232W] and MAS1 [YLR163C] and MAS2 [YHR024C] and OCT1 [YKL134C] and PAD1 [YDR538W] | -
3-hexaprenyl-4-hydroxy-5-methoxybenzoate decarboxylase (No1) | 3-hexaprenyl-4-hydroxy-5-methoxybenzoic acid + H+ + 8.4175e-05 holo_prot_P33751 → 2-hexaprenyl-6-methoxyphenol + carbon dioxide | mitochondrion | - | PAD1 [YDR538W] | -
holo_prot_P33775_exchange | → holo_prot_P33775 | cytoplasm | - | PMT1 [YDL095W] | -
holo_prot_P33893_exchange | → holo_prot_P33893 | cytoplasm | - | PET112 [YBL080C] | -
holo_prot_P33893 translocation | 21.32 ATP [mitochondrion] + 21.32 H2O [mitochondrion] + holo_prot_P33893 [cytoplasm] + 0.0047081 holo_prot_P40051 [mitochondrion] + 0.0047081 holo_prot_P10507 [mitochondrion] + 0.0047081 holo_prot_P11914 [mitochondrion] + 0.0119136 holo_prot_P0CS90 [mitochondrion] + 0.0238272 holo_prot_P38523 [mitochondrion] + 0.0119136 holo_prot_P42949 [mitochondrion] + 0.0119136 holo_prot_Q01852 [mitochondrion] + 0.0119136 holo_prot_Q07914 [mitochondrion] + 0.0119136 holo_prot_P32897 [mitochondrial membrane] + 0.0119136 holo_prot_P39515 [mitochondrial membrane] + 0.0119136 holo_prot_P53220 [mitochondrial membrane] + 0.0119136 holo_prot_Q02776 [mitochondrial membrane] + 0.00497222 holo_prot_P07213 [mitochondrial outer membrane] + 0.00994444 holo_prot_P23644 [mitochondrial outer membrane] + 0.00994444 holo_prot_P33448 [mitochondrial outer membrane] + 0.00497222 holo_prot_P35180 [mitochondrial outer membrane] + 0.00994444 holo_prot_P49334 [mitochondrial outer membrane] + 0.00994444 holo_prot_P53507 [mitochondrial outer membrane] + 0.00994444 holo_prot_P80967 [mitochondrial outer membrane] → 21.32 ADP [mitochondrion] + 21.32 H+ [mitochondrion] + 21.32 phosphate [mitochondrion] + prot_presequence [mitochondrion] + holo_prot_P33893 [mitochondrion] | several | - | TOM5 [YPR133W-A] and TOM6 [YOR045W] and TOM7 [YNL070W] and TOM20 [YGR082W] and TOM22 [YNL131W] and TOM40 [YMR203W] and TOM70 [YNL121C] and TIM17 [YJL143W] and TIM21 [YGR033C] and TIM23 [YNR017W] and TIM50 [YPL063W] and TIM44 [YIL022W] and PAM16 [YJL104W] and PAM18 [YLR008C] and SSC1 [YJR045C] and MGE1 [YOR232W] and MAS1 [YLR163C] and MAS2 [YHR024C] and ICP55 [YER078C] and PET112 [YBL080C] | -
holo_prot_P34163_exchange | → holo_prot_P34163 | cytoplasm | - | TGL1 [YKL140W] | -
holo_prot_P34227_exchange | → holo_prot_P34227 | cytoplasm | - | PRX1 [YBL064C] | -
holo_prot_P34227 translocation | 9.92 ATP [mitochondrion] + 9.92 H2O [mitochondrion] + 4.5 PMF [mitochondrial intermembrane space] + holo_prot_P34227 [cytoplasm] + 0.0047081 holo_prot_P10507 [mitochondrion] + 0.0047081 holo_prot_P11914 [mitochondrion] + 0.0119136 holo_prot_P0CS90 [mitochondrion] + 0.0238272 holo_prot_P38523 [mitochondrion] + 0.0119136 holo_prot_P42949 [mitochondrion] + 0.0119136 holo_prot_Q01852 [mitochondrion] + 0.0119136 holo_prot_Q07914 [mitochondrion] + 0.0119136 holo_prot_P32897 [mitochondrial membrane] + 0.0119136 holo_prot_P39515 [mitochondrial membrane] + 0.0119136 holo_prot_P53220 [mitochondrial membrane] + 0.0119136 holo_prot_Q02776 [mitochondrial membrane] + 0.00497222 holo_prot_P07213 [mitochondrial outer membrane] + 0.00994444 holo_prot_P23644 [mitochondrial outer membrane] + 0.00994444 holo_prot_P33448 [mitochondrial outer membrane] + 0.00497222 holo_prot_P35180 [mitochondrial outer membrane] + 0.00994444 holo_prot_P49334 [mitochondrial outer membrane] + 0.00994444 holo_prot_P53507 [mitochondrial outer membrane] + 0.00994444 holo_prot_P80967 [mitochondrial outer membrane] → 9.92 ADP [mitochondrion] + 9.92 H+ [mitochondrion] + 9.92 phosphate [mitochondrion] + 4.5 PMF [mitochondrion] + prot_presequence [mitochondrion] + holo_prot_P34227 [mitochondrion] | several | - | TOM5 [YPR133W-A] and TOM6 [YOR045W] and TOM7 [YNL070W] and TOM20 [YGR082W] and TOM22 [YNL131W] and TOM40 [YMR203W] and TOM70 [YNL121C] and TIM17 [YJL143W] and TIM21 [YGR033C] and TIM23 [YNR017W] and TIM50 [YPL063W] and TIM44 [YIL022W] and PAM16 [YJL104W] and PAM18 [YLR008C] and SSC1 [YJR045C] and MGE1 [YOR232W] and MAS1 [YLR163C] and MAS2 [YHR024C] and PRX1 [YBL064C] | -
holo_prot_P34756_exchange | → holo_prot_P34756 | cytoplasm | - | FAB1 [YFR019W] | -
holo_prot_P35172_exchange | → holo_prot_P35172 | cytoplasm | - | NTH2 [YBR001C] | -
holo_prot_P35196_exchange | → holo_prot_P35196 | cytoplasm | - | RER2 [YBR002C] | -
holo_prot_P35202_exchange | → holo_prot_P35202 | cytoplasm | - | THI80 [YOR143C] | -
holo_prot_P35206_exchange | → holo_prot_P35206 | cytoplasm | - | CSG2 [YBR036C] | -
holo_prot_P35497_exchange | → holo_prot_P35497 | cytoplasm | - | SOR1 [YJR159W] | -
holo_prot_P35731_exchange | → holo_prot_P35731 | cytoplasm | - | OAR1 [YKL055C] | -
holo_prot_P35731 translocation | 9.36 ATP [mitochondrion] + 9.36 H2O [mitochondrion] + 7.2 PMF [mitochondrial intermembrane space] + holo_prot_P35731 [cytoplasm] + 0.0047081 holo_prot_P10507 [mitochondrion] + 0.0047081 holo_prot_P11914 [mitochondrion] + 0.0119136 holo_prot_P0CS90 [mitochondrion] + 0.0238272 holo_prot_P38523 [mitochondrion] + 0.0119136 holo_prot_P42949 [mitochondrion] + 0.0119136 holo_prot_Q01852 [mitochondrion] + 0.0119136 holo_prot_Q07914 [mitochondrion] + 0.0119136 holo_prot_P32897 [mitochondrial membrane] + 0.0119136 holo_prot_P39515 [mitochondrial membrane] + 0.0119136 holo_prot_P53220 [mitochondrial membrane] + 0.0119136 holo_prot_Q02776 [mitochondrial membrane] + 0.00497222 holo_prot_P07213 [mitochondrial outer membrane] + 0.00994444 holo_prot_P23644 [mitochondrial outer membrane] + 0.00994444 holo_prot_P33448 [mitochondrial outer membrane] + 0.00497222 holo_prot_P35180 [mitochondrial outer membrane] + 0.00994444 holo_prot_P49334 [mitochondrial outer membrane] + 0.00994444 holo_prot_P53507 [mitochondrial outer membrane] + 0.00994444 holo_prot_P80967 [mitochondrial outer membrane] → 9.36 ADP [mitochondrion] + 9.36 H+ [mitochondrion] + 9.36 phosphate [mitochondrion] + 7.2 PMF [mitochondrion] + prot_presequence [mitochondrion] + holo_prot_P35731 [mitochondrion] | several | - | TOM5 [YPR133W-A] and TOM6 [YOR045W] and TOM7 [YNL070W] and TOM20 [YGR082W] and TOM22 [YNL131W] and TOM40 [YMR203W] and TOM70 [YNL121C] and TIM17 [YJL143W] and TIM21 [YGR033C] and TIM23 [YNR017W] and TIM50 [YPL063W] and TIM44 [YIL022W] and PAM16 [YJL104W] and PAM18 [YLR008C] and SSC1 [YJR045C] and MGE1 [YOR232W] and MAS1 [YLR163C] and MAS2 [YHR024C] and OAR1 [YKL055C] | -
holo_prot_P35842_exchange | → holo_prot_P35842 | cytoplasm | - | PHO11 [YAR071W] | -
holo_prot_P36001_exchange | → holo_prot_P36001 | cytoplasm | - | RMA1 [YKL132C] | -
holo_prot_P36007_exchange | → holo_prot_P36007 | cytoplasm | - | SRY1 [YKL218C] | -
holo_prot_P36010_exchange | → holo_prot_P36010 | cytoplasm | - | YNK1 [YKL067W] | -
holo_prot_P36010 translocation | holo_prot_P36010 [cytoplasm] + 0.00497222 holo_prot_P07213 [mitochondrial outer membrane] + 0.00994444 holo_prot_P23644 [mitochondrial outer membrane] + 0.00994444 holo_prot_P33448 [mitochondrial outer membrane] + 0.00497222 holo_prot_P35180 [mitochondrial outer membrane] + 0.00994444 holo_prot_P49334 [mitochondrial outer membrane] + 0.00994444 holo_prot_P53507 [mitochondrial outer membrane] + 0.00994444 holo_prot_P80967 [mitochondrial outer membrane] → holo prot P36010 [mitochondrial intermembrane space] | several | - | - | -
holo_prot_P36013_exchange | → holo_prot_P36013 | cytoplasm | - | MAE1 [YKL029C] | -
holo_prot_P36013 translocation | 25.2 ATP [mitochondrion] + 25.2 H2O [mitochondrion] + 3.6 PMF [mitochondrial intermembrane space] + holo_prot_P36013 [cytoplasm] + 0.0047081 holo_prot_P40051 [mitochondrion] + 0.0047081 holo_prot_P10507 [mitochondrion] + 0.0047081 holo_prot_P11914 [mitochondrion] + 0.0119136 holo_prot_P0CS90 [mitochondrion] + 0.0238272 holo_prot_P38523 [mitochondrion] + 0.0119136 holo_prot_P42949 [mitochondrion] + 0.0119136 holo_prot_Q01852 [mitochondrion] + 0.0119136 holo_prot_Q07914 [mitochondrion] + 0.0119136 holo_prot_P32897 [mitochondrial membrane] + 0.0119136 holo_prot_P39515 [mitochondrial membrane] + 0.0119136 holo_prot_P53220 [mitochondrial membrane] + 0.0119136 holo_prot_Q02776 [mitochondrial membrane] + 0.00497222 holo_prot_P07213 [mitochondrial outer membrane] + 0.00994444 holo_prot_P23644 [mitochondrial outer membrane] + 0.00994444 holo_prot_P33448 [mitochondrial outer membrane] + 0.00497222 holo_prot_P35180 [mitochondrial outer membrane] + 0.00994444 holo_prot_P49334 [mitochondrial outer membrane] + 0.00994444 holo_prot_P53507 [mitochondrial outer membrane] + 0.00994444 holo_prot_P80967 [mitochondrial outer membrane] → 25.2 ADP [mitochondrion] + 25.2 H+ [mitochondrion] + 25.2 phosphate [mitochondrion] + 3.6 PMF [mitochondrion] + prot_presequence [mitochondrion] + holo_prot_P36013 [mitochondrion] | several | - | TOM5 [YPR133W-A] and TOM6 [YOR045W] and TOM7 [YNL070W] and TOM20 [YGR082W] and TOM22 [YNL131W] and TOM40 [YMR203W] and TOM70 [YNL121C] and TIM17 [YJL143W] and TIM21 [YGR033C] and TIM23 [YNR017W] and TIM50 [YPL063W] and TIM44 [YIL022W] and PAM16 [YJL104W] and PAM18 [YLR008C] and SSC1 [YJR045C] and MGE1 [YOR232W] and MAS1 [YLR163C] and MAS2 [YHR024C] and ICP55 [YER078C] and MAE1 [YKL029C] | -